Organism: Tripterygium wilfordii
Source: MapMan bin assignment (PLAZA 5.0)

Genes assigned to this bin (1):
- TWI53G1329

MapMan bin: DNA damage response > interstrand crosslink (ICL) repair > repair factor (SNM)
Identifier: 14.8.1
Parent bin: DNA damage response > interstrand crosslink (ICL) repair
